Organism: Paenibacillus baekrokdamisoli. Proteins placed by automatic annotation (unreviewed entries).

Member: tRNA (guanine(46)-N(7))-methyltransferase (EC 2.1.1.33). Genes: trmB (Back11_61630, A0A3G9JKX7)
  guanosine(46) in tRNA + S-adenosyl-L-methionine = N(7)-methylguanosine(46) in tRNA + S-adenosyl-L-homocysteine [RHEA:42708]

Pathway: N(7)-methylguanine-tRNA biosynthesis (trna modification) in Paenibacillus baekrokdamisoli.
